Transport, Outer Membrane Porin in Rhizobium larrymoorei ATCC 51759
Subsystem of EMBL GEMs Rhizobium larrymoorei ATCC 51759, a genome-scale metabolic model of Rhizobium larrymoorei ATCC 51759. It holds 99 reactions and 3 genes.
The model file names no subsystems; reactions are grouped by the subsystem or pathway that their identifiers have in BiGG, VMH, KEGG or MetaCyc, so a group may be only a fragment of its pathway.

reaction | equation | compartment | EC | gene rule | PMID
23cAMP transport via diffusion (extracellular to periplasm) | 2',3'-Cyclic AMP [extracellular space] ⇌ 2',3'-Cyclic AMP [periplasm] | several | - | - | -
23cCMP transport via diffusion (extracellular to periplasm) | 2',3'-Cyclic CMP [extracellular space] ⇌ 2',3'-Cyclic CMP [periplasm] | several | - | - | -
23cGMP transport via diffusion (extracellular to periplasm) | 2',3'-Cyclic GMP [extracellular space] ⇌ 2',3'-Cyclic GMP [periplasm] | several | - | - | -
23cUMP transport via diffusion (extracellular to periplasm) | 2',3'-Cyclic UMP [extracellular space] ⇌ 2',3'-Cyclic UMP [periplasm] | several | - | - | -
3 hydroxyphenylacetic acid transport via diffusion extracellular to periplasm | 3 Hydroxyphenylacetic acid [extracellular space] ⇌ 3 Hydroxyphenylacetic acid [periplasm] | several | - | WP_027675231.1 | -
Acetate transport via diffusion (extracellular to periplasm) | Acetate [extracellular space] ⇌ Acetate [periplasm] | several | - | WP_027673598.1 or WP_027675582.1 | -
Agmatine transport via diffusion (extracellular to periplasm) | Agmatine [extracellular space] ⇌ Agmatine [periplasm] | several | - | - | -
Alpha-ketoglutarate transport via diffusion (extracellular to periplasm) | 2-Oxoglutarate [extracellular space] ⇌ 2-Oxoglutarate [periplasm] | several | - | - | -
D-alanyl-D-alanine (DalaDala) transport via diffusion (extracellular to periplasm) | D-Alanyl-D-alanine [extracellular space] ⇌ D-Alanyl-D-alanine [periplasm] | several | - | - | -
L-alanine transport via diffusion (extracellular to periplasm) | L-Alanine [extracellular space] ⇌ L-Alanine [periplasm] | several | - | - | -
GlcNAc-anhMurNAc transport via diffusion (extracellular to periplasm) | N-Acetyl-D-glucosamine(anhydrous)N-Acetylmuramic acid [extracellular space] ⇌ N-Acetyl-D-glucosamine(anhydrous)N-Acetylmuramic acid [periplasm] | several | - | - | -
L-arabinose transport via diffusion (extracellular to periplasm) | L-Arabinose [extracellular space] ⇌ L-Arabinose [periplasm] | several | - | - | -
Arsenite transport via diffusion (extracellular to periplasm) | Arsenite [extracellular space] ⇌ Arsenite [periplasm] | several | - | - | -
Butanesulfonate transport via diffusion (extracellular to periplasm) | Butanesulfonate [extracellular space] ⇌ Butanesulfonate [periplasm] | several | - | WP_027673598.1 or WP_027675582.1 | -
Butyrate transport via diffusion (extracellular to periplasm) | Butyrate (n-C4:0) [extracellular space] ⇌ Butyrate (n-C4:0) [periplasm] | several | - | WP_027673598.1 or WP_027675582.1 | -
Calcium (Ca+2) transport via diffusion (extracellular to periplasm) | Calcium [extracellular space] ⇌ Calcium [periplasm] | several | 3.6.3.8 | WP_027673598.1 or WP_027675582.1 | -
Cadmium (Cd+2) transport via diffusion (extracellular to periplasm) | Cadmium [extracellular space] ⇌ Cadmium [periplasm] | several | - | WP_027673598.1 or WP_027675582.1 | -
Choline transport via diffusion (extracellular to periplasm) | Choline [extracellular space] ⇌ Choline [periplasm] | several | - | - | -
Citrate transport via diffusion (extracellular to periplasm) | Citrate [extracellular space] ⇌ Citrate [periplasm] | several | - | - | -
Cellobiose transport transport via diffusion extracellular to periplasm | Cellobiose [extracellular space] ⇌ Cellobiose [periplasm] | several | - | WP_027675231.1 | -
Cellobiose transport via permease | Cellobiose [periplasm] → Cellobiose [cytosol] | several | - | - | -
Chloride (Cl-1) transport via diffusion (extracellular to periplasm) | Chloride [extracellular space] ⇌ Chloride [periplasm] | several | - | WP_027673598.1 or WP_027675582.1 | -
CO2 transport via diffusion (extracellular to periplasm) | CO2 [extracellular space] ⇌ CO2 [periplasm] | several | - | WP_027673598.1 or WP_027675582.1 | -
Cobalt (Co+2) transport via diffusion (extracellular to periplasm) | Co2+ [extracellular space] ⇌ Co2+ [periplasm] | several | - | WP_027673598.1 or WP_027675582.1 | -
L-carnitine transport via diffusion (extracellular to periplasm) | L-Carnitine [extracellular space] ⇌ L-Carnitine [periplasm] | several | - | - | -
Copper (Cu+2) transport via diffusion (extracellular to periplasm) | Cu2+ [extracellular space] ⇌ Cu2+ [periplasm] | several | - | WP_027673598.1 or WP_027675582.1 | -
D-Alanine transport via diffusion (extracellular to periplasm) | D-Alanine [extracellular space] ⇌ D-Alanine [periplasm] | several | - | - | -
D-arabinose transport via diffusion (extracellular to periplasm) | D Arabinose [extracellular space] ⇌ D Arabinose [periplasm] | several | - | WP_027675231.1 | -
Decanoate transport via diffusion (extracellular to periplasm) | Decanoate (n-C10:0) [extracellular space] ⇌ Decanoate (n-C10:0) [periplasm] | several | - | - | -
Ethanesulfonate transport via diffusion (extracellular to periplasm) | Ethanesulfonate [extracellular space] ⇌ Ethanesulfonate [periplasm] | several | - | WP_027673598.1 or WP_027675582.1 | -
Ethanol transport via diffusion (extracellular to periplasm) | Ethanol [extracellular space] ⇌ Ethanol [periplasm] | several | - | WP_027673598.1 or WP_027675582.1 | -
Iron (II) transport via diffusion (extracellular to periplasm) | Fe2+ [extracellular space] ⇌ Fe2+ [periplasm] | several | - | WP_027673598.1 or WP_027675582.1 | -
Iron (III) transport via diffusion (extracellular to periplasm) | Fe3+ [extracellular space] ⇌ Fe3+ [periplasm] | several | - | WP_027673598.1 or WP_027675582.1 | -
Formate transport via diffusion (extracellular to periplasm) | Formate [extracellular space] ⇌ Formate [periplasm] | several | - | WP_027673598.1 or WP_027675582.1 | -
Fructoselysine transporter via diffusion (extracellular) | Fructoselysine [extracellular space] ⇌ Fructoselysine [periplasm] | several | - | - | -
D-fructose transport via diffusion (extracellular to periplasm) | D-Fructose [extracellular space] ⇌ D-Fructose [periplasm] | several | - | - | -
Fumarate transport via diffusion (extracellular to periplasm) | Fumarate [extracellular space] ⇌ Fumarate [periplasm] | several | - | - | -
Glycero-3-phosphocholine transport via diffusion (extracellular to periplasm) | Sn-Glycero-3-phosphocholine [extracellular space] ⇌ Sn-Glycero-3-phosphocholine [periplasm] | several | - | - | -
Glycero-3-phospho-1-inositol transport via diffusion (extracellular to periplasm) | Sn-Glycero-3-phospho-1-inositol [extracellular space] ⇌ Sn-Glycero-3-phospho-1-inositol [periplasm] | several | - | - | -
Glycerophosphserine transport via diffusion (extracellular to periplasm) | Glycerophosphoserine [extracellular space] ⇌ Glycerophosphoserine [periplasm] | several | - | - | -
L-galactonate transport via diffusion (extracellular to periplasm) | L-Galactonate [extracellular space] ⇌ L-Galactonate [periplasm] | several | - | - | -
D-galacturonate transport via diffusion (extracellular to periplasm) | D-Galacturonate [extracellular space] ⇌ D-Galacturonate [periplasm] | several | - | WP_027673598.1 or WP_027675582.1 | -
Glucose transport via diffusion (extracellular to periplasm) | D-Glucose [extracellular space] ⇌ D-Glucose [periplasm] | several | - | - | -
D-glucuronat transport via diffusion (extracellular to periplasm) | D-Glucuronate [extracellular space] ⇌ D-Glucuronate [periplasm] | several | - | WP_027673598.1 or WP_027675582.1 | -
Glycine betaine transport via diffusion (extracellular to periplasm) | Glycine betaine [extracellular space] ⇌ Glycine betaine [periplasm] | several | - | - | -
Glycerol-2-phosphate transport via diffusion (extracellular to periplasm) | Glycerol 2-phosphate [extracellular space] ⇌ Glycerol 2-phosphate [periplasm] | several | - | - | -
Glycerol transport via diffusion (extracellular to periplasm) | Glycerol [extracellular space] ⇌ Glycerol [periplasm] | several | - | WP_027673598.1 or WP_027675582.1 | -
Glycine transport via diffusion (extracellular to periplasm) | Glycine [extracellular space] ⇌ Glycine [periplasm] | several | - | - | -
Guanosine transport via diffusion (extracellular to periplasm) | Guanosine [extracellular space] ⇌ Guanosine [periplasm] | several | - | - | -
Glutathione transport via diffusion (extracellular to periplasm) | Reduced glutathione [extracellular space] ⇌ Reduced glutathione [periplasm] | several | - | - | -
H2O transport via diffusion (extracellular to periplasm) | H2O [extracellular space] ⇌ H2O [periplasm] | several | - | WP_027673598.1 or WP_027675582.1 (can also be spontaneous) | -
Hydrogen transport via diffusion (extracellular to periplasm) | H2 [extracellular space] ⇌ H2 [periplasm] | several | - | WP_027673598.1 or WP_027675582.1 | -
Mercury (Hg+2) transport via diffusion (extracellular to periplasm) | Hg2+ [extracellular space] ⇌ Hg2+ [periplasm] | several | - | - | -
L-histidine transport via diffusion (extracellular to periplasm) | L-Histidine [extracellular space] ⇌ L-Histidine [periplasm] | several | - | - | -
Proton transport via diffusion (extracellular to periplasm) | H+ [extracellular space] ⇌ H+ [periplasm] | several | - | WP_027673598.1 or WP_027675582.1 | -
Hypoxanthine transport via diffusion (extracellular to periplasm) | Hypoxanthine [extracellular space] ⇌ Hypoxanthine [periplasm] | several | - | WP_027673598.1 or WP_027675582.1 | -
Citrate transport via diffusion extracellular to periplasm | Isocitrate [extracellular space] ⇌ Isocitrate [periplasm] | several | - | - | -
L-isoleucine transport via diffusion (extracellular to periplasm) | L-Isoleucine [extracellular space] ⇌ L-Isoleucine [periplasm] | several | - | WP_027673598.1 or WP_027675582.1 | -
Isethionate transport via diffusion (extracellular to periplasm) | Isethionic acid [extracellular space] ⇌ Isethionic acid [periplasm] | several | - | WP_027673598.1 or WP_027675582.1 | -
Potassium transport via diffusion (extracellular to periplasm) | Potassium [extracellular space] ⇌ Potassium [periplasm] | several | - | WP_027673598.1 or WP_027675582.1 | -
L-leucine transport via diffusion (extracellular to periplasm) | L-Leucine [extracellular space] ⇌ L-Leucine [periplasm] | several | - | WP_027673598.1 or WP_027675582.1 | -
L-lysine transport via diffusion (extracellular to periplasm) | L-Lysine [extracellular space] ⇌ L-Lysine [periplasm] | several | - | WP_027673598.1 or WP_027675582.1 | -
D-Malate transport via diffusion (extracellular to periplasm) | D-Malate [extracellular space] ⇌ D-Malate [periplasm] | several | - | - | -
Melibiose transport via diffusion (extracellular to periplasm) | Melibiose [extracellular space] ⇌ Melibiose [periplasm] | several | - | - | -
Methanol transport via diffusion (extracellular to periplasm) | Methanol [extracellular space] ⇌ Methanol [periplasm] | several | - | WP_027673598.1 or WP_027675582.1 | -
L-methionine transport via diffusion (extracellular to periplasm) | L-Methionine [extracellular space] ⇌ L-Methionine [periplasm] | several | - | - | -
Magnesium (Mg+2) transport via diffusion (extracellular to periplasm) | Magnesium [extracellular space] ⇌ Magnesium [periplasm] | several | - | WP_027673598.1 or WP_027675582.1 | -
Manganese (Mn+2) transport via diffusion (extracellular to periplasm) | Mn2+ [extracellular space] ⇌ Mn2+ [periplasm] | several | - | WP_027673598.1 or WP_027675582.1 | -
Molybdate transport via diffusion (extracellular to periplasm) | Molybdate [extracellular space] ⇌ Molybdate [periplasm] | several | - | WP_027673598.1 or WP_027675582.1 | -
Methanesulfonate transport via diffusion (extracellular to periplasm) | Methanesulfonate [extracellular space] ⇌ Methanesulfonate [periplasm] | several | - | WP_027673598.1 or WP_027675582.1 | -
Sodium transport via diffusion (extracellular to periplasm) | Sodium [extracellular space] ⇌ Sodium [periplasm] | several | - | WP_027673598.1 or WP_027675582.1 | -
Ammonia transport via diffusion (extracellular to periplasm) | Ammonium [extracellular space] ⇌ Ammonium [periplasm] | several | - | WP_027673598.1 or WP_027675582.1 (can also be spontaneous) | -
Nickel transport via diffusion (extracellular to periplasm) | Nickel [extracellular space] ⇌ Nickel [periplasm] | several | - | WP_027673598.1 or WP_027675582.1 | -
Nitrite transport via diffusion (extracellular to periplasm) | Nitrite [extracellular space] ⇌ Nitrite [periplasm] | several | - | WP_027673598.1 or WP_027675582.1 | -
Nitrate transport via diffusion (extracellular to periplasm) | Nitrate [extracellular space] ⇌ Nitrate [periplasm] | several | - | WP_027673598.1 or WP_027675582.1 | -
Oxaloacetate transport via diffusion extracellular to periplasm | Oxaloacetate [extracellular space] ⇌ Oxaloacetate [periplasm] | several | 5.3.2.2 | - | -
Octanoate transport via diffusion (extracellular to periplasm) | Octanoate (n-C8:0) [extracellular space] ⇌ Octanoate (n-C8:0) [periplasm] | several | - | - | -
Orotate transport via diffusion (extracellular to periplasm) | Orotate [extracellular space] ⇌ Orotate [periplasm] | several | - | - | -
Phosphate transport via diffusion (extracellular to periplasm) | Phosphate [extracellular space] ⇌ Phosphate [periplasm] | several | - | WP_027673598.1 or WP_027675582.1 | -
Propionate transport via diffusion | Propionate (n-C3:0) [extracellular space] ⇌ Propionate (n-C3:0) [periplasm] | several | - | WP_027673598.1 or WP_027675582.1 | -
Phosphonate transport via diffusion (extracellular to periplasm) | Phosphonate [extracellular space] ⇌ Phosphonate [periplasm] | several | - | - | -
L-Prolinylglycine transport via diffusion (extracellular to periplasm) | L-Prolinylglycine [extracellular space] ⇌ L-Prolinylglycine [periplasm] | several | - | - | -
Pyruvate transport via diffusion (extracellular to periplasm) | Pyruvate [extracellular space] ⇌ Pyruvate [periplasm] | several | - | WP_027673598.1 or WP_027675582.1 | -
Raffinose transport transport via diffusion extracellular to periplasm | Raffinose [extracellular space] ⇌ Raffinose [periplasm] | several | - | WP_027675231.1 | -
Ribose transport via diffusion (extracellular to periplasm) | D-Ribose [extracellular space] ⇌ D-Ribose [periplasm] | several | - | - | -
Sulfite transport via diffusion (extracellular to periplasm) | Sulfite [extracellular space] ⇌ Sulfite [periplasm] | several | - | WP_027673598.1 or WP_027675582.1 | -
Sulfate transport via diffusion (extracellular to periplasm) | Sulfate [extracellular space] ⇌ Sulfate [periplasm] | several | - | WP_027673598.1 or WP_027675582.1 | -
Spermidine transport via diffusion (extracellular to periplasm) | Spermidine [extracellular space] ⇌ Spermidine [periplasm] | several | - | - | -
Sucrose transport transport via diffusion (extracellular to periplasm) | Sucrose [extracellular space] ⇌ Sucrose [periplasm] | several | - | - | -
Sulfoaceate transport via diffusion (extracellular to periplasm) | Sulfoacetate [extracellular space] ⇌ Sulfoacetate [periplasm] | several | - | WP_027673598.1 or WP_027675582.1 | -
D-tartrate transport via diffusion (extracellular to periplasm) | D-tartrate [extracellular space] ⇌ D-tartrate [periplasm] | several | - | - | -
Tartrate transport via diffusion (extracellular to periplasm) | L-tartrate [extracellular space] ⇌ L-tartrate [periplasm] | several | - | - | -
Taurine transport via diffusion (extracellular to periplasm) | Taurine [extracellular space] ⇌ Taurine [periplasm] | several | - | WP_027673598.1 or WP_027675582.1 | -
Thiosulfate transport via diffusion (extracellular to periplasm) | Thiosulfate [extracellular space] ⇌ Thiosulfate [periplasm] | several | - | WP_027673598.1 or WP_027675582.1 | -
L-tyrosine transport via diffusion (extracellular to periplasm) | L-Tyrosine [extracellular space] ⇌ L-Tyrosine [periplasm] | several | - | - | -
Uracil transport via diffusion (extracellular to periplasm) | Uracil [extracellular space] ⇌ Uracil [periplasm] | several | - | - | -
L-valine transport via diffusion (extracellular to periplasm) | L-Valine [extracellular space] ⇌ L-Valine [periplasm] | several | - | WP_027673598.1 or WP_027675582.1 | -
D-xylose transport via diffusion (extracellular to periplasm) | D-Xylose [extracellular space] ⇌ D-Xylose [periplasm] | several | - | - | -
Zinc (Zn+2) transport via diffusion (extracellular to periplasm) | Zinc [extracellular space] ⇌ Zinc [periplasm] | several | - | WP_027673598.1 or WP_027675582.1 | -

Genes: WP_027675231.1, WP_027673598.1, WP_027675582.1